Pectin degradation in Novosphingobium barchaimii LL02

Class: Glycan metabolism. Proteins placed by automatic annotation (unreviewed entries).

Sub-pathway: 2-dehydro-3-deoxy-D-gluconate from pectin
Step 4 of 5: 5-dehydro-4-deoxy-D-glucuronate isomerase (EC 5.3.1.17). Genes: kduI (V474_15170, A0A0J7XXP0)
  5-dehydro-4-deoxy-D-glucuronate = 3-deoxy-D-glycero-2,5-hexodiulosonate [RHEA:23896]
